Alternate Carbon Metabolism in Mycobacterium salmoniphilum D16Q15
Subsystem of EMBL GEMs Mycobacterium salmoniphilum D16Q15, a genome-scale metabolic model of Mycobacterium salmoniphilum D16Q15. It holds 63 reactions and 55 genes.
The model file names no subsystems; reactions are grouped by the subsystem or pathway that their identifiers have in BiGG, VMH, KEGG or MetaCyc, so a group may be only a fragment of its pathway.

1. S-Propane-1,2-diol facilitated transport (12PPDt)
   (S)-Propane-1,2-diol [extracellular space] ⇌ (S)-Propane-1,2-diol [cytosol]
   Genes: WP_078324382.1

2. 2hh24dd hydratase (2HH24DDH1)
   H2O + 2-Hydroxyhepta-2-4-dienedioate → 2,4-Dihydroxyhept-2-enedioate  (cytosol)
   Genes: WP_078324698.1

3. 2,4-dihydroxyhept-2-ene-1,7-dioic acid aldolase (DHEDAA), EC 4.1.2.52
   2,4-Dihydroxyhept-2-enedioate → Pyruvate + Succinic semialdehyde  (cytosol)

4. 3-hydroxycinnamate hydroxylase (3HCINNMH), EC 1.14.13.127
   3-hydroxycinnamic acid + H+ + NADH + O2 → 2,3-dihydroxicinnamic acid + H2O + NAD+  (cytosol)
   Genes: WP_078323813.1 or WP_078324166.1

5. 2,3-dihydroxycinnamate 1,2-dioxygenase (DHCINDO), EC 1.13.11.16
   2,3-dihydroxicinnamic acid + O2 → H+ + 2-hydroxy-6-ketononatrienedioate  (cytosol)

6. 2-hydroxy-6-ketononotrienedioate hydrolase (HKNTDH), EC 3.7.1.14
   H2O + 2-hydroxy-6-ketononatrienedioate → Fumarate + H+ + 2-Oxopent-4-enoate  (cytosol)
   Genes: WP_078323498.1

7. 2-oxopent-4-enoate hydratase (OP4ENH), EC 4.2.1.80
   H2O + 2-Oxopent-4-enoate → 4-Hydroxy-2-oxopentanoate  (cytosol)
   Genes: WP_078324698.1

8. 4-hydroxy-2-oxopentanoate aldolase (HOPNTAL), EC 4.1.3.39
   4-Hydroxy-2-oxopentanoate → Acetaldehyde + Pyruvate  (cytosol)
   Genes: WP_099051499.1

9. Aldehyde dehydrogenase (acetaldehyde, NAD) (ALDD2x), EC 1.2.1.5
   Acetaldehyde + H2O + NAD+ → Acetate + 2 H+ + NADH  (cytosol)
   Genes: WP_078324902.1 or DSM43276_RS22190 or WP_078325873.1 or WP_078325919.1 or WP_078327088.1 or (WP_078323704.1 and WP_078325133.1)

10. Aldehyde dehydrogenase (acetaldehyde, NADP) (ALDD2y), EC 1.2.1.5
   Acetaldehyde + H2O + NADP+ → Acetate + 2 H+ + NADPH  (cytosol)
   Genes: WP_078324902.1 or WP_078327088.1

11. 5-dehydro-D-gluconate reductase (5DGLCNR), EC 1.1.1.69
   5-Dehydro-D-gluconate + H+ + NADPH ⇌ D-Gluconate + NADP+  (cytosol)
   Genes: WP_078323323.1

12. Gluconokinase (GNK), EC 2.7.1.12
   ATP + D-Gluconate → 6-Phospho-D-gluconate + ADP + H+  (cytosol)
   Genes: WP_078323720.1 or WP_078326874.1

13. N-Acetylneuraminate lyase (ACNML), EC 4.1.3.3
   N-Acetylneuraminate → N-Acetyl-D-mannosamine + Pyruvate  (cytosol)

14. N-acetyl-D-mannosamine kinase (AMANK), EC 2.7.1.60
   N-Acetyl-D-mannosamine + ATP → N-Acetyl-D-mannosamine 6-phosphate + ADP + H+  (cytosol)

15. N-acetylmannosamine 6-phosphate epimerase (AMANAPEr), EC 5.1.3.9
   N-Acetyl-D-mannosamine 6-phosphate ⇌ N-Acetyl-D-glucosamine 6-phosphate  (cytosol)

16. N-acetylglucosamine-6-phosphate deacetylase (AGDC), EC 3.5.1.25
   N-Acetyl-D-glucosamine 6-phosphate + H2O → Acetate + D-Glucosamine 6-phosphate  (cytosol)
   Genes: WP_078324558.1

17. Alcohol dehydrogenase (methanol) (ALCD1), EC 1.1.1.244
   Methanol + NAD+ ⇌ Formaldehyde + H+ + NADH  (cytosol)

18. Alcohol dehydrogenase (glycerol) (ALCD19), EC 1.1.1.72
   D-Glyceraldehyde + H+ + NADH ⇌ Glycerol + NAD+  (cytosol)
   Genes: WP_078325863.1

19. Glycerol kinase (GLYK), EC 2.7.1.30
   ATP + Glycerol → ADP + Glycerol 3-phosphate + H+  (cytosol)
   Genes: WP_078324383.1

20. Aldehyde dehydrogenase (phenylacetaldehyde, NAD) (ALDD19xr), EC 1.2.1.5
   H2O + NAD+ + Phenylacetaldehyde ⇌ 2 H+ + NADH + Phenylacetic acid  (cytosol)
   Genes: WP_078325873.1

21. Phenylacetate-CoA ligase (PACCOAL), EC 6.2.1.30
   ATP + CoA + Phenylacetic acid → AMP + Phenylacetyl-CoA + Diphosphate  (cytosol)
   Genes: WP_078325784.1 or WP_078327339.1

22. Aldehyde dehydrogenase (propanal, NADP) (ALDD3y)
   H2O + NADP+ + Propanal → 2 H+ + NADPH + Propionate (n-C3:0)  (cytosol)
   Genes: WP_078324902.1 or WP_078327088.1

23. Acetate-CoA ligase (ADP-forming) (ACCOAL), EC 6.2.1.13
   ATP + CoA + Propionate (n-C3:0) → ADP + Phosphate + Propanoyl-CoA  (cytosol)
   Genes: WP_078326004.1

24. Aldehyde dehydrogenase (butanal, NAD) (ALDD4)
   Butanal + H2O + NAD+ → Butyrate (n-C4:0) + 2 H+ + NADH  (cytosol)
   Genes: WP_078325873.1 or WP_078325919.1

25. L-arabinose isomerase (ARAI), EC 5.3.1.4
   L-Arabinose ⇌ L-Ribulose  (cytosol)

26. L-ribulokinase (L-ribulose) (RBK_L1), EC 2.7.1.16
   ATP + L-Ribulose → ADP + H+ + L-Ribulose 5-phosphate  (cytosol)

27. L-ribulose-phosphate 4-epimerase (RBP4E), EC 5.1.3.4
   L-Ribulose 5-phosphate ⇌ D-Xylulose 5-phosphate  (cytosol)
   Genes: WP_078327335.1

28. Arginine deiminase (ARGDr), EC 3.5.3.6
   L-Arginine + H2O → L-Citrulline + Ammonium  (cytosol)
   Genes: WP_078325048.1 or WP_099051373.1

29. Formyl-CoA Transferase (FORCT), EC 2.8.3.16
   Formyl-CoA + Oxalate ⇌ Formate + Oxalyl-CoA  (cytosol)
   Genes: WP_078326755.1

30. Galactokinase (GALKr), EC 2.7.1.6
   ATP + D-Galactose ⇌ ADP + Alpha-D-Galactose 1-phosphate + H+  (cytosol)

31. UDPglucose--hexose-1-phosphate uridylyltransferase (UGLT), EC 2.7.7.12
   Alpha-D-Galactose 1-phosphate + UDPglucose ⇌ D-Glucose 1-phosphate + UDPgalactose  (cytosol)

32. Maltodextrin phosphorylase (maltopentaose) (MLTP1), EC 2.4.1.1
   Maltopentaose + Phosphate ⇌ D-Glucose 1-phosphate + Maltotetraose  (cytosol)

33. Maltodextrin phosphorylase (maltohexaose) (MLTP2), EC 2.4.1.1
   Maltohexaose + Phosphate ⇌ D-Glucose 1-phosphate + Maltopentaose  (cytosol)

34. Maltodextrin phosphorylase (maltoheptaose) (MLTP3), EC 2.4.1.1
   Maltoheptaose + Phosphate ⇌ D-Glucose 1-phosphate + Maltohexaose  (cytosol)

35. Phosphoglucomutase (PGMT), EC 5.4.2.5
   D-Glucose 1-phosphate ⇌ D-Glucose 6-phosphate  (cytosol)
   Genes: WP_078323840.1

36. Alpha,alpha-trehalose-phosphate synthase (UDP-forming) (TRE6PS), EC 2.4.1.15
   D-Glucose 6-phosphate + UDPglucose → H+ + Alpha,alpha'-Trehalose 6-phosphate + UDP  (cytosol)
   Genes: WP_078323198.1

37. Trehalose-6-phosphate hydrolase (TRE6PH), EC 3.2.1.93
   H2O + Alpha,alpha'-Trehalose 6-phosphate → D-Glucose 6-phosphate + D-Glucose  (cytosol)
   Genes: WP_078325585.1

38. Trehalose-phosphatase (TRE6PP), EC 3.1.3.12
   H2O + Alpha,alpha'-Trehalose 6-phosphate → Phosphate + Trehalose  (cytosol)
   Genes: WP_099051497.1

39. Maltose trehalose isomerase (MTI), EC 5.4.99.16
   Trehalose ⇌ Maltose  (cytosol)
   Genes: WP_078325585.1

40. Alpha,alpha-trehalase (TREH), EC 3.2.1.28
   H2O + Trehalose → 2 D-Glucose  (cytosol)
   Genes: WP_078323843.1

41. Maltodextrin glucosidase (maltotetraose) (MLTG2)
   H2O + Maltotetraose → D-Glucose + Maltotriose  (cytosol)
   Genes: WP_078325585.1

42. Maltodextrin glucosidase (maltotriose) (MLTG1), EC 3.2.1.20
   H2O + Maltotriose → D-Glucose + Maltose  (cytosol)
   Genes: WP_078325585.1

43. UDPglucose 4-epimerase (UDPG4E), EC 5.1.3.2
   UDPglucose ⇌ UDPgalactose  (cytosol)
   Genes: WP_078323339.1 or WP_078324029.1 or WP_078324508.1 or WP_078326950.1

44. Hexokinase (D-fructose:ATP) (HEX7), EC 2.7.1.4
   ATP + D-Fructose → ADP + D-Fructose 6-phosphate + H+  (cytosol)
   Genes: WP_078323277.1 or WP_078324363.1

45. Mannose-6-phosphate isomerase (MAN6PI), EC 5.3.1.8
   D-Mannose 6-phosphate ⇌ D-Fructose 6-phosphate  (cytosol)
   Genes: WP_078323743.1

46. Lactaldehyde dehydrogenase (LCADi), EC 1.2.1.22
   H2O + L-Lactaldehyde + NAD+ → 2 H+ + L-Lactate + NADH  (cytosol)
   Genes: WP_078325863.1 or WP_078325873.1 or WP_078325919.1 or WP_078327088.1

47. Malate decarboxylating oxidoreductase (decarboxylating) (MALDDH), EC 1.1.1.83
   D-Malate + NAD+ → CO2 + NADH + Pyruvate  (cytosol)
   Genes: WP_078325974.1

48. Methylmalonyl-CoA mutase (MMM2), EC 5.4.99.2
   Succinyl-CoA → (R)-Methylmalonyl-CoA  (cytosol)
   Genes: WP_078327029.1 and WP_078327030.1

49. Methylmalonyl-CoA epimerase (MME), EC 5.1.99.1
   (R)-Methylmalonyl-CoA ⇌ (S)-Methylmalonyl-CoA  (cytosol)
   Genes: DSM43276_RS03525 or WP_078325328.1

50. Phosphoglycolate phosphatase (PGLYCP), EC 3.1.3.18
   2-Phosphoglycolate + H2O → Glycolate + Phosphate  (cytosol)
   Genes: WP_078326506.1 or WP_078327374.1

51. Glycolate oxidase (GLYCTO2)
   Glycolate + Ubiquinone-8 → Glyoxylate + Ubiquinol-8  (cytosol)
   Genes: WP_078325282.1

52. Glycolate oxidase (GLYCTO3)
   Glycolate + Menaquinone 8 → Glyoxylate + Menaquinol 8  (cytosol)
   Genes: WP_078325282.1

53. Glycolate oxidase (GLYCTO4)
   2-Demethylmenaquinone 8 + Glycolate → 2-Demethylmenaquinol 8 + Glyoxylate  (cytosol)
   Genes: WP_078325282.1

54. Phosphomannomutase (PMANM), EC 5.4.2.8
   D-Mannose 1-phosphate ⇌ D-Mannose 6-phosphate  (cytosol)
   Genes: WP_078323549.1 or WP_078323692.1 or WP_078323741.1

55. Mannose 6-phosphate phosphatase (MN6PP)
   H2O + D-Mannose 6-phosphate → D-Mannose + Phosphate  (cytosol)
   Genes: WP_078326527.1

56. Hexokinase (D-mannose:ATP) (HEX4), EC 2.7.1.7
   ATP + D-Mannose → ADP + H+ + D-Mannose 6-phosphate  (cytosol)

57. Phosphopentomutase 2 (deoxyribose) (PPM2), EC 5.4.2.7
   2-Deoxy-D-ribose 1-phosphate ⇌ 2-Deoxy-D-ribose 5-phosphate  (cytosol)

58. Deoxyribose-phosphate aldolase (DRPA), EC 4.1.2.4
   2-Deoxy-D-ribose 5-phosphate → Acetaldehyde + Glyceraldehyde 3-phosphate  (cytosol)
   Genes: WP_078323259.1

59. Ribokinase (RBK), EC 2.7.1.15
   ATP + D-Ribose → ADP + H+ + Alpha-D-Ribose 5-phosphate  (cytosol)
   Genes: WP_078325455.1

60. Taurine dioxygenase (TAUDO), EC 1.14.11.17
   2-Oxoglutarate + O2 + Taurine → Aminoacetaldehyde + CO2 + H+ + Sulfite + Succinate  (cytosol)
   Genes: WP_078323146.1 or WP_078324165.1

61. Alpha,alpha-trehalase (periplasm) (TREHpp), EC 3.2.1.28
   H2O + Trehalose → 2 D-Glucose  (periplasm)
   Genes: WP_078323843.1

62. Tartronate semialdehyde reductase (TRSARr), EC 1.1.1.60
   2-Hydroxy-3-oxopropanoate + H+ + NADH ⇌ (R)-Glycerate + NAD+  (cytosol)
   Genes: WP_078325135.1

63. 3-methyl-2-oxopentanoate dehydrogenase (ferredoxin) (VOR3b)
   (S)-3-Methyl-2-oxopentanoate + CoA + Ferredoxin (oxidized form 4:2) ⇌ CO2 + H+ + 2-Methylbutanoyl-CoA + Ferredoxin (reduced form 4:2)  (cytosol)